L-phenylalanine biosynthesis in Ectothiorhodospira magna

Class: Amino-acid biosynthesis. Proteins placed by automatic annotation (unreviewed entries).

Sub-pathway: phenylpyruvate from prephenate
Step 1 of 1: prephenate dehydratase (EC 4.2.1.51); chorismate mutase (EC 5.4.99.5). Genes: SAMN05421693_11127 (A0A1H9BWE2)
  prephenate + H(+) = 3-phenylpyruvate + CO2 + H2O [RHEA:21648]
  chorismate = prephenate [RHEA:13897]
